Hexose metabolism in Halovulum marinum

Class: Carbohydrate metabolism. Proteins placed by automatic annotation (unreviewed entries).

Member: aldose 1-epimerase (EC 5.1.3.3). Genes: GE300_15295 (A0A6L5Z335)
  alpha-D-glucose = beta-D-glucose [RHEA:10264]
